EMBL GEMs Gluconobacter oxydans H24: Nucleotide Salvage Pathway
Organism: Gluconobacter oxydans H24
66 reactions and 49 genes.
The model file names no subsystems; reactions are grouped by the subsystem or pathway that their identifiers have in BiGG, VMH, KEGG or MetaCyc, so a group may be only a fragment of its pathway.

- Adenosine + H+ + H2O -> Inosine + Ammonium in the cytosol. Adenosine deaminase (EC 3.5.4.4), encoded by WP_015073251.1 or WP_016737787.1.
- H2O + Inosine -> Hypoxanthine + D-Ribose in the cytosol. Inosine hydrolase (EC 3.2.2.8), encoded by WP_007284069.1 or WP_015073090.1 or WP_015074162.1.
- H2O + Hypoxanthine + Nicotinamide adenine dinucleotide -> H+ + Nicotinamide adenine dinucleotide - reduced + Xanthine in the cytosol. Hypoxanthine dehydrogenase (EC 1.17.1.4), encoded by WP_007283244.1 or WP_015072548.1 or WP_015073546.1 or (WP_015072642.1 and WP_016738153.1).
- Phosphate + Xanthosine <-> Alpha-D-Ribose 1-phosphate + Xanthine in the cytosol. Purine-nucleoside phosphorylase (Xanthosine) (EC 2.4.2.1), no gene assigned.
- H2O + Nicotinamide adenine dinucleotide + Xanthine -> H+ + Nicotinamide adenine dinucleotide - reduced + Urate in the cytosol. Xanthine dehydrogenase (EC 1.17.1.4), encoded by WP_007283244.1 or WP_015072548.1 or WP_015073546.1 or (WP_015072642.1 and WP_016738153.1).
- 5-Phospho-alpha-D-ribose 1-diphosphate + Xanthine -> Diphosphate + Xanthosine 5'-phosphate in the cytosol. Xanthine phosphoribosyltransferase (EC 2.4.2.8), encoded by WP_007283518.1.
- Hypoxanthine + 5-Phospho-alpha-D-ribose 1-diphosphate -> IMP + Diphosphate in the cytosol. Hypoxanthine phosphoribosyltransferase (Hypoxanthine) (EC 2.4.2.8), encoded by WP_007283518.1.
- Deoxyinosine + Phosphate <-> 2-Deoxy-D-ribose 1-phosphate + Hypoxanthine in the cytosol. Purine-nucleoside phosphorylase (Deoxyinosine) (EC 2.4.2.4), no gene assigned.
- Deoxyuridine + Phosphate <-> 2-Deoxy-D-ribose 1-phosphate + Uracil in the cytosol. Deoxyuridine phosphorylase (EC 2.4.2.4), no gene assigned.
- 5-Phospho-alpha-D-ribose 1-diphosphate + Uracil -> Diphosphate + UMP in the cytosol. Uracil phosphoribosyltransferase (EC 2.4.2.9), encoded by WP_007282777.1.
- ATP + UMP <-> ADP + UDP in the cytosol. UMP kinase (EC 2.7.4.4), encoded by WP_007283225.1 or WP_016737685.1.
- Adenine + H+ + H2O -> Hypoxanthine + Ammonium in the cytosol. Adenine deaminase (EC 3.5.4.2), encoded by WP_015072307.1 or WP_015072514.1 or WP_015074163.1.
- AMP + ATP <-> 2 ADP in the cytosol. Adenylate kinase (EC 2.7.4.3), encoded by WP_015073597.1.
- AMP + GTP <-> ADP + GDP in the cytosol. Adentylate kinase (GTP) (EC 2.7.4.4), encoded by WP_015073597.1.
- ATP -> CAMP + Diphosphate in the cytosol. Adenylate cyclase (EC 4.6.1.1), encoded by WP_015074798.1.
- CAMP + H2O -> AMP + H+ in the cytosol. 3',5'-cyclic-nucleotide phosphodiesterase (EC 3.1.4.53), encoded by WP_015072838.1 or WP_015072972.1.
- Adenosine + ATP -> ADP + AMP + H+ in the cytosol. Adenosine kinase (EC 2.7.1.74), encoded by WP_015072614.1 or WP_015073597.1.
- ADPribose + H2O -> AMP + 2 H+ + Alpha-D-Ribose 5-phosphate in the cytosol. ADPribose diphosphatase (EC 3.6.1.13), encoded by WP_015073083.1 or WP_029495688.1.
- Adenine + 5-Phospho-alpha-D-ribose 1-diphosphate -> AMP + Diphosphate in the cytosol. Adenine phosphoribosyltransferase (EC 2.4.2.8), encoded by WP_007281728.1.
- ATP + H+ + H2O -> ITP + Ammonium in the cytosol. ATP amine hydrolysis (spontaneous) (EC 3.5.4.18), spontaneous (no gene).
- AMP + ITP <-> ADP + IDP in the cytosol. Adentylate kinase (ITP), encoded by WP_015073597.1.
- H2O + ITP -> H+ + IMP + Diphosphate in the cytosol. Nucleoside triphosphate pyrophosphorylase (itp) (EC 3.6.1.8), encoded by WP_015072706.1.
- Cytosine + H+ + H2O -> Ammonium + Uracil in the cytosol. Cytosine deaminase (EC 3.5.4.1), encoded by WP_007283736.1 or WP_015073122.1.
- Cytidine + H+ + H2O -> Ammonium + Uridine in the cytosol. Cytidine deaminase (EC 3.5.4.5), encoded by WP_015072110.1.
- ATP + CMP <-> ADP + CDP in the cytosol. Cytidylate kinase (CMP) (EC 2.7.4.25), encoded by WP_007283225.1 or WP_016737685.1.
- ATP + CDP <-> ADP + CTP in the cytosol. Nucleoside-diphosphate kinase (ATP:CDP) (EC 2.7.4.6), encoded by WP_007282334.1 or WP_015073597.1.
- CTP + H2O -> CMP + H+ + Diphosphate in the cytosol. Nucleoside triphosphate pyrophosphorylase (ctp) (EC 3.6.1.8), encoded by WP_015072283.1 or WP_015073359.1 or WP_029495688.1.
- CDP + Reduced thioredoxin -> DCDP + H2O + Oxidized thioredoxin in the cytosol. Ribonucleoside-diphosphate reductase (CDP) (EC 1.17.4.1), encoded by WP_007283421.1.
- ATP + DCMP <-> ADP + DCDP in the cytosol. Cytidylate kinase (dCMP) (EC 2.7.4.25), encoded by WP_007283225.1 or WP_016737685.1.
- ATP + DCDP <-> ADP + DCTP in the cytosol. Nucleoside-diphosphate kinase (ATP:dCDP) (EC 2.7.4.6), encoded by WP_007282334.1 or WP_015073597.1.
- DCTP + H+ + H2O -> DUTP + Ammonium in the cytosol. DCTP deaminase (EC 3.5.4.13), encoded by WP_007281748.1.
- DUTP + H2O -> DUMP + H+ + Diphosphate in the cytosol. DUTP diphosphatase (EC 3.6.1.23), encoded by WP_015073966.1.
- ATP + DUDP <-> ADP + DUTP in the cytosol. Nucleoside-diphosphate kinase (ATP:dUDP) (EC 2.7.4.6), encoded by WP_007282334.1 or WP_015073597.1.
- DCTP + H2O -> DCMP + H+ + Diphosphate in the cytosol. Nucleoside triphosphate pyrophosphorylase (dctp) (EC 3.6.1.65), encoded by WP_015072283.1 or WP_015073359.1 or WP_029495688.1.
- Deoxyadenosine + H+ + H2O -> Deoxyinosine + Ammonium in the cytosol. Deoxyadenosine deaminase (EC 3.5.4.4), encoded by WP_015073251.1 or WP_016737787.1.
- Deoxycytidine + H+ + H2O -> Deoxyuridine + Ammonium in the cytosol. Deoxycytidine deaminase (EC 3.5.4.5), encoded by WP_015072110.1.
- ATP + Deoxyuridine -> ADP + DUMP + H+ in the cytosol. Deoxyuridine kinase (ATP:Deoxyuridine) (EC 2.7.1.21), encoded by WP_015073665.1.
- 2 GTP -> 2 Diphosphate + Cyclic diguanosine monophosphate in the cytosol. Diguanylate cyclase, encoded by WP_007281666.1 or WP_015072261.1 or WP_015072972.1 or WP_015073532.1 or WP_015074074.1 or WP_016737781.1.
- GTP + 2 H2O -> GMP + 2 H+ + 2 Phosphate in the cytosol. GTP diphosphohydrolase (EC 3.6.1.5), encoded by WP_041240763.1.
- ATP + GMP <-> ADP + GDP in the cytosol. Guanylate kinase (GMP:ATP) (EC 2.7.4.8), encoded by WP_007282887.1.
- GTP + H+ + H2O -> Ammonium + XTP in the cytosol. GTP amine hydrolysis (spontaneous), spontaneous (no gene).
- H2O + XTP -> H+ + Diphosphate + Xanthosine 5'-phosphate in the cytosol. Nucleoside triphosphate pyrophosphorylase (xtp) (EC 3.6.1.66), encoded by WP_015072706.1.
- Guanine + H+ + H2O -> Ammonium + Xanthine in the cytosol. Guanine deaminase (EC 3.5.4.3), encoded by WP_015074289.1 or WP_080578942.1.
- Guanine + 5-Phospho-alpha-D-ribose 1-diphosphate -> GMP + Diphosphate in the cytosol. Guanine phosphoribosyltransferase (EC 2.4.2.8), encoded by WP_007281728.1 or WP_007283518.1.
- H2O + 5-Phosphoguanylyl(3->5)guanosine -> 2 GMP + H+ in the cytosol. Linear diguanylate phosphodiesterase, no gene assigned.
- ATP + GDP <-> ADP + GTP in the cytosol. Nucleoside-diphosphate kinase (ATP:GDP) (EC 2.7.4.6), encoded by WP_007282334.1 or WP_015073597.1.
- ATP + UDP <-> ADP + UTP in the cytosol. Nucleoside-diphosphate kinase (ATP:UDP) (EC 2.7.4.6), encoded by WP_007282334.1 or WP_015073597.1.
- H2O + UTP -> H+ + Diphosphate + UMP in the cytosol. Nucleoside triphosphate pyrophosphorylase (utp) (EC 3.6.1.8), encoded by WP_015073359.1.
- ATP + H+ + Nicotinate D-ribonucleotide <-> Deamino-NAD+ + Diphosphate in the cytosol. Nicotinate-nucleotide adenylyltransferase (EC 2.7.7.18), encoded by WP_015072797.1.
- GTP + H2O -> GMP + H+ + Diphosphate in the cytosol. Nucleoside triphosphate pyrophosphorylase (gtp) (EC 3.6.1.8), encoded by WP_015072283.1 or WP_015073359.1.
- ATP + H2O -> AMP + H+ + Diphosphate in the cytosol. Nucleoside triphosphate pyrophosphorylase (atp) (EC 3.6.1.8), encoded by WP_015073359.1.
- ADP + Reduced thioredoxin -> DADP + H2O + Oxidized thioredoxin in the cytosol. Ribonucleoside-diphosphate reductase (ADP) (EC 1.17.4.1), encoded by WP_007283421.1.
- ATP + DAMP <-> ADP + DADP in the cytosol. Deoxyadenylate kinase (EC 2.7.4.3), encoded by WP_015073597.1.
- ATP + DADP <-> ADP + DATP in the cytosol. Nucleoside-diphosphate kinase (ATP:dADP) (EC 2.7.4.6), encoded by WP_007282334.1 or WP_015073597.1.
- DATP + H2O -> DAMP + H+ + Diphosphate in the cytosol. Nucleoside triphosphate pyrophosphorylase (datp) (EC 3.6.1.19), encoded by WP_015073359.1 or WP_016738552.1.
- GDP + Reduced thioredoxin -> DGDP + H2O + Oxidized thioredoxin in the cytosol. Ribonucleoside-diphosphate reductase (GDP) (EC 1.17.4.1), encoded by WP_007283421.1.
- ATP + DGMP <-> ADP + DGDP in the cytosol. Deoxyguanylate kinase (dGMP:ATP) (EC 2.7.4.8), encoded by WP_007282887.1.
- ATP + DGDP <-> ADP + DGTP in the cytosol. Nucleoside-diphosphate kinase (ATP:dGDP) (EC 2.7.4.6), encoded by WP_007282334.1 or WP_015073597.1.
- DGTP + H2O -> DGMP + H+ + Diphosphate in the cytosol. Nucleoside triphosphate pyrophosphorylase (dgtp) (EC 3.6.1.19), encoded by WP_015072283.1 or WP_015073359.1.
- DGTP + H2O -> Deoxyguanosine + Inorganic triphosphate in the cytosol. Nucleoside triphosphate tripolyhydrolase (EC 3.1.5.1), encoded by WP_016737709.1.
- Reduced thioredoxin + UDP -> DUDP + H2O + Oxidized thioredoxin in the cytosol. Ribonucleoside-diphosphate reductase (UDP) (EC 1.17.4.1), encoded by WP_007283421.1.
- ATP + Thymidine -> ADP + DTMP + H+ in the cytosol. Thymidine kinase (ATP:thymidine) (EC 2.7.1.21), encoded by WP_015073665.1.
- ATP + DTMP <-> ADP + DTDP in the cytosol. DTMP kinase (EC 2.7.4.9), encoded by WP_015073941.1.
- ATP + DTDP <-> ADP + DTTP in the cytosol. Nucleoside-diphosphate kinase (ATP:dTDP) (EC 2.7.4.6), encoded by WP_007282334.1 or WP_015073597.1.
- DTTP + H2O -> DTMP + H+ + Diphosphate in the cytosol. Nucleoside triphosphate pyrophosphorylase (dttp) (EC 3.6.1.19), encoded by WP_015073359.1.
- H2O + Xanthosine -> D-Ribose + Xanthine in the cytosol. Xanthosine hydrolase (EC 3.2.2.1), encoded by WP_007284069.1 or WP_015073090.1.

Genes: WP_015073251.1, WP_016737787.1, WP_015072307.1, WP_015072514.1, WP_015074163.1, WP_015073597.1, WP_015074798.1, WP_015072614.1, WP_015073083.1, WP_029495688.1, WP_007281728.1, WP_007283736.1, WP_015073122.1, WP_015072110.1, WP_007283225.1, WP_016737685.1, WP_007281748.1, WP_007282887.1, WP_007281666.1, WP_015072261.1, WP_015072972.1, WP_015073532.1, WP_015074074.1, WP_016737781.1, WP_015073941.1, WP_015073665.1, WP_015073966.1, WP_041240763.1, WP_015074289.1, WP_080578942.1, WP_007283518.1, WP_007283244.1, WP_015072548.1, WP_015073546.1, WP_015072642.1, WP_016738153.1, WP_007284069.1, WP_015073090.1, WP_015074162.1, WP_007282334.1, WP_015072797.1, WP_015072283.1, WP_015073359.1, WP_015072706.1, WP_016738552.1, WP_016737709.1, WP_015072838.1, WP_007283421.1, WP_007282777.1